Carbohydrate metabolism > nucleotide sugar biosynthesis > UDP-D-galacturonic acid biosynthesis > salvage biosynthesis > galacturonokinase
Chenopodium quinoa, MapMan bin assignment (PLAZA 5.0)

Identifier: 3.13.4.2.1
Parent bin: Carbohydrate metabolism > nucleotide sugar biosynthesis > UDP-D-galacturonic acid biosynthesis > salvage biosynthesis

Genes assigned to this bin (2):
- AUR62021329
- LOC110692284 (galacturonokinase-like)
